Organism: Rhizobium altiplani. Proteins placed by automatic annotation (unreviewed entries).

Sub-pathway: AMP from ADP
Step 1 of 1: adenylate kinase (EC 2.7.4.3). Genes: adk (AS026_19875, A0A109J6V1), adk (AS026_02550, A0A109JSA9), adk (AS026_36735, A0A109JVA1)
  AMP + ATP = 2 ADP [RHEA:12973]

Sub-pathway: AMP from adenine
Step 1 of 1: adenine phosphoribosyltransferase (EC 2.4.2.7). Genes: apt (AS026_15300, A0A120FI11)
  AMP + diphosphate = 5-phospho-alpha-D-ribose 1-diphosphate + adenine [RHEA:16609]

Pathway: AMP biosynthesis via salvage pathway (purine metabolism) in Rhizobium altiplani.
